A KEGG organism pathway
Organism: Shewanella mesophila (Prokaryotes > Bacteria > other Gammaproteobacteria > Shewanella)
Genes are placed on KEGG's reference pathway by orthology. The organism may not use every step.

Genes
* orn (K0I73_03070): oligoribonuclease [K13288; EC 3.1.-.-]
* K0I73_06035: serine protein kinase RIO [K07178; EC 2.7.11.1]
* rnc (K0I73_13980): ribonuclease III [K03685; EC 3.1.26.3]

The pathway described above: Ribosome biogenesis in eukaryotes - Shewanella mesophila
KEGG pathway smes03008
Class: Genetic Information Processing > Translation

Ribosomes are the cellular factories responsible for making proteins. In eukaryotes, ribosome biogenesis involves the production and correct assembly of four rRNAs and about 80 ribosomal proteins. It requires hundreds of factors not present in the mature particle. In the absence of these proteins, ribosome biogenesis is stalled and cell growth is terminated even under optimal growth conditions. The primary pre-rRNA transcript is assembled into the 90S pre-ribosome, which contains both 40S and 60S assembly factors. Within this complex, the pre-rRNA is cleaved. pre-60S ribosomes are subjected to several sequential processing steps in the nucleoplasm involving numerous assembly intermediates before it is exported to the cytoplasm and matured into the 60S ribosomal subunit. The pre-40S ribosome is matured to the small ribosomal subunit in the cytoplasm by cleavage.

Related pathways
* Ribosome
